Phosphatidylinositol signaling pathway in Spodoptera exigua

Class: Signal transduction. Proteins placed by automatic annotation (unreviewed entries).

Other members. Genes: HW555_002250 (A0A835GMR2)
